L-phenylalanine biosynthesis in Helicobacter winghamensis

Class: Amino-acid biosynthesis. Proteins placed by automatic annotation (unreviewed entries).

Sub-pathway: phenylpyruvate from prephenate
Step 1 of 1: prephenate dehydratase (EC 4.2.1.51); chorismate mutase (EC 5.4.99.5). Genes: BCM31_05705 (A0A2N3PL68)
  prephenate + H(+) = 3-phenylpyruvate + CO2 + H2O [RHEA:21648]
  chorismate = prephenate [RHEA:13897]
